Pathway: Ether lipid metabolism - Helicobacter felis
KEGG pathway hfe00565
Organism: Helicobacter felis (Prokaryotes > Bacteria > Campylobacterota > Helicobacter)
Projected from a reference pathway through KEGG orthologs, so not all of it need apply to this organism.
Class: Metabolism > Lipid metabolism

## Reactions
O-1-Alk-1-enyl-2-acyl-sn-glycero-3-phosphoethanolamine => 1-(1-Alkenyl)-sn-glycero-3-phosphoethanolamine. O-1-Alk-1-enyl-2-acyl-sn-glycero-3-phosphoethanolamine + H2O <=> 1-(1-Alkenyl)-sn-glycero-3-phosphoethanolamine + Carboxylate (R07379, EC 3.1.1.4). Catalysed by phospholipase A1/A2: HFELIS_02840.
1-Radyl-2-acyl-sn-glycero-3-phosphocholine => 1-Organyl-2-lyso-sn-glycero-3-phosphocholine. 1-Radyl-2-acyl-sn-glycero-3-phosphocholine + H2O <=> 1-Organyl-2-lyso-sn-glycero-3-phosphocholine + Carboxylate (R07387, EC 3.1.1.4). Catalysed by phospholipase A1/A2: HFELIS_02840.
